Protein biosynthesis > ribosome biogenesis > small ribosomal subunit (SSU) > SSU processome > pre-40S ribosomal subunit nuclear export
Cardamine hirsuta, MapMan bin assignment (PLAZA 5.0)

Identifier: 17.1.3.2.2
Parent bin: Protein biosynthesis > ribosome biogenesis > small ribosomal subunit (SSU) > SSU processome
Child terms with annotated genes: Protein biosynthesis > ribosome biogenesis > small ribosomal subunit (SSU) > SSU processome > pre-40S ribosomal subunit nuclear export > export factor (Ltv1) (1); Protein biosynthesis > ribosome biogenesis > small ribosomal subunit (SSU) > SSU processome > pre-40S ribosomal subunit nuclear export > export factor (Dim2) (1); Protein biosynthesis > ribosome biogenesis > small ribosomal subunit (SSU) > SSU processome > pre-40S ribosomal subunit nuclear export > protein kinase (RIO2) (1)

Protein biosynthesis > ribosome biogenesis > small ribosomal subunit (SSU) > SSU processome > pre-40S ribosomal subunit nuclear export > export factor (Ltv1) (1):
- CARHR159060

Protein biosynthesis > ribosome biogenesis > small ribosomal subunit (SSU) > SSU processome > pre-40S ribosomal subunit nuclear export > export factor (Dim2) (1):
- CARHR087880

Protein biosynthesis > ribosome biogenesis > small ribosomal subunit (SSU) > SSU processome > pre-40S ribosomal subunit nuclear export > protein kinase (RIO2) (1):
- CARHR160850
